DNA damage response > homologous recombination repair (HR) > Smc5-Smc6 complex > NSE1-NSE3-NSE4 subcomplex > Kleisin-like bridging component NSE4
Petunia axillaris, MapMan bin assignment (PLAZA 5.0)

Identifier: 14.3.6.2.1
Parent bin: DNA damage response > homologous recombination repair (HR) > Smc5-Smc6 complex > NSE1-NSE3-NSE4 subcomplex

Genes assigned to this bin (5):
Peaxi162Scf00003g04331, Peaxi162Scf00062g01319, Peaxi162Scf00226g00933, Peaxi162Scf00258g00424, Peaxi162Scf00403g00111
